7,8-dihydroneopterin triphosphate biosynthesis in Seonamhaeicola algicola

Class: Cofactor biosynthesis. Proteins placed by automatic annotation (unreviewed entries).

Sub-pathway: 7,8-dihydroneopterin triphosphate from GTP
Step 1 of 1: GTP cyclohydrolase I (EC 3.5.4.16). Genes: folE (FUA26_11535, A0A5C7AMW6), folE (FUA26_07670, A0A5C7AUY7), folE (FUA26_07075, A0A5C7AWN1), folE (FUA26_00050, A0A5C7B4W9)
  GTP + H2O = 7,8-dihydroneopterin 3'-triphosphate + formate + H(+) [RHEA:17473]
